A KEGG organism pathway
Organism: Jannaschia sp. CCS1 (Prokaryotes > Bacteria > Alphaproteobacteria > Jannaschia)
Projected from a reference pathway through KEGG orthologs, so not all of it need apply to this organism.

Reactions:
L-Glutamate => L-Glutamyl 5-phosphate. ATP + L-Glutamate <=> ADP + L-Glutamyl 5-phosphate (R00239, EC 2.7.2.11). Catalysed by glutamate 5-kinase: Jann_2284.
L-Glutamyl 5-phosphate => L-Glutamate 5-semialdehyde. L-Glutamate 5-semialdehyde + Orthophosphate + NADP+ <=> L-Glutamyl 5-phosphate + NADPH + H+ (R03313, EC 1.2.1.41). Catalysed by glutamate-5-semialdehyde dehydrogenase: Jann_2285.

Compounds on the reference map, across all species:
CoA; L-Glutamate; Malonyl-CoA; L-Cysteine; L-Proline; Pantetheine; Pantetheine 4'-phosphate; L-Glutamate 5-semialdehyde; L-Glutamyl 5-phosphate; (S)-1-Pyrroline-5-carboxylate; Thienamycin; (5R)-Carbapen-2-em-3-carboxylate; Epithienamycin E; (2S,5S)-trans-Carboxymethylproline; (3S,5S)-Carbapenam-3-carboxylic acid; 8-Dehydroxythienamycin; Northienamycin; OA-6129 B1; OA-6129 B2; N-Acetylthienamycin; Epithienamycin F; OA-6129 A; OA-6129 C; MM 4550; Deacetylepithienamycin F; C20817; C20818; C20819; 2,3-Dihydrothienamycin; C20821; C20822; C20823

The pathway described above: Carbapenem biosynthesis - Jannaschia sp. CCS1
KEGG pathway jan00332
Class: Metabolism > Biosynthesis of other secondary metabolites

Carbapenems are broad-spectrum beta-lactam antibiotics, which are often considered as the antibiotics of last resort. A naturally occurring carbapenem, thienamycin, was first discovered in Streptomyces cattleya. This diagram shows how a simple carbapenem, carbapenem-3-carboxylate, is synthesized from malonyl-CoA and pyrroline-5-carboxylate. For structurally complex carbapenems, such as thienamycin, olivanic acid, epi-thienamycin and carbapenems of the OA-6129 group, uncertainty remains about the mechanism and timing for the inversion of the C-5 carbapenam bridgehead, the desaturation of the C-2/C-3 bond and the attachment of the C-2 and C-6 side chains.

Related pathways:
Arginine and proline metabolism
